Organism: Onishia taeanensis. Proteins placed by automatic annotation (unreviewed entries).

Sub-pathway: L-glutamate from L-proline
Step 2 of 2: L-glutamate gamma-semialdehyde dehydrogenase (EC 1.2.1.88); proline dehydrogenase (EC 1.5.5.2). Genes: SAMN05216571_101352 (A0A1G7NCC8), SAMN05216571_1177 (A0A1G7UVL5)
  L-glutamate 5-semialdehyde + NAD(+) + H2O = L-glutamate + NADH + 2 H(+) [RHEA:30235]
  L-proline + a quinone = (S)-1-pyrroline-5-carboxylate + a quinol + H(+) [RHEA:23784]

Pathway: L-proline degradation into L-glutamate (amino-acid degradation) in Onishia taeanensis.
